Fructose and mannose metabolism in Mesorhizobium alhagi CCNWXJ12 2
Subsystem of EMBL GEMs Mesorhizobium alhagi CCNWXJ12 2, a genome-scale metabolic model of Mesorhizobium alhagi CCNWXJ12 2. It holds 3 reactions and 5 genes.
The model file names no subsystems; reactions are grouped by the subsystem or pathway that their identifiers have in BiGG, VMH, KEGG or MetaCyc, so a group may be only a fragment of its pathway.

- D-Fructose 1-phosphate <-> Dihydroxyacetone phosphate + D-Glyceraldehyde in the cytosol. D Fructose 1 phosphate D glyceraldehyde 3 phosphate lyase (EC 4.1.2.13), encoded by WP_008836339.1 or WP_008840031.1.
- GTP + H+ + D-Mannose 1-phosphate -> GDP-D-mannose + Diphosphate in the cytosol. Mannose 1 phosphate guanylyltransferase (EC 2.7.7.13), encoded by WP_008834398.1.
- NAD+ + D-Sorbitol -> D-Fructose + H+ + NADH in the cytosol. D sorbitol dehydrogenase  D fructose producing (EC 1.1.1.15), encoded by WP_008834732.1 or WP_008836655.1.

Genes: WP_008836339.1, WP_008840031.1, WP_008834398.1, WP_008834732.1, WP_008836655.1